RNA biosynthesis > transcriptional regulation > C2C2 transcription factor superfamily > transcription factor (DOF)
Medicago truncatula, MapMan bin assignment (PLAZA 5.0)

Identifier: 15.5.1.5
Parent bin: RNA biosynthesis > transcriptional regulation > C2C2 transcription factor superfamily

Genes assigned to this bin (42):
Medtr6g027460, Medtr2g014060, Medtr4g088580, Medtr1g115590, Medtr8g479350, Medtr5g041380, Medtr3g435480, Medtr2g013370, Medtr2g030030, Medtr6g012450, Medtr7g024670, Medtr7g010950, Medtr7g086780, Medtr3g091820, Medtr6g027450, Medtr5g041400, Medtr7g082600, Medtr4g461080, Medtr4g089095, Medtr8g027295, Medtr4g022370, Medtr5g031440, Medtr5g041530, Medtr2g096740, Medtr8g044220,
Medtr3g090430, Medtr4g109980, Medtr2g016030, Medtr2g059540, Medtr3g077750, Medtr1g077600, Medtr8g068210, Medtr7g059400, Medtr4g063780, Medtr1g055265, Medtr8g079060, Medtr4g082060, Medtr2g093220, Medtr2g014170, Medtr5g041420, Medtr1g056810, Medtr8g015840
